Organism: Lonicera japonica
Source: MapMan bin assignment (PLAZA 5.0)

Genes assigned to this bin (1):
- Lj5A722T6

MapMan bin: Cellular respiration > oxidative phosphorylation > NADH dehydrogenase complex > non-core modules > beta subcomplex > component NDUFB4
Identifier: 2.4.1.4.2.4
Parent bin: Cellular respiration > oxidative phosphorylation > NADH dehydrogenase complex > non-core modules > beta subcomplex
